Pathway: Cornified envelope formation - Paenibacillus yonginensis
KEGG pathway pyg04382
Organism: Paenibacillus yonginensis (Prokaryotes > Bacteria > Bacilli > Paenibacillus)
Derived from the reference map by orthology, which does not show that the pathway is active here.
Class: Organismal Systems > Development and regeneration

[Genes]
* AWM70_15045: glycosyl hydrolase [K01201; EC 3.2.1.45]
* AWM70_11990: histidine ammonia-lyase [K01745; EC 4.3.1.3]
